Organism: Henriciella algicola. Proteins placed by automatic annotation (unreviewed entries).

Sub-pathway: 1-deoxy-D-xylulose 5-phosphate from D-glyceraldehyde 3-phosphate and pyruvate
Step 1 of 1: 1-deoxy-D-xylulose-5-phosphate synthase (EC 2.2.1.7). Genes: dxs (D1222_12475, A0A399REU5)
  D-glyceraldehyde 3-phosphate + pyruvate + H(+) = 1-deoxy-D-xylulose 5-phosphate + CO2 [RHEA:12605]

Pathway: 1-deoxy-D-xylulose 5-phosphate biosynthesis (metabolic intermediate biosynthesis) in Henriciella algicola.
